# Glycosphingolipid biosynthesis - lacto and neolacto series - Phocoena phocoena (harbor porpoise)
KEGG pathway pphc00601
Organism: Phocoena phocoena (harbor porpoise) (Eukaryotes > Animals > Mammals > Artiodactyla)
Genes are placed on KEGG's reference pathway by orthology. The organism may not use every step.
Only part of this genome's gene assignments is listed here.
Class: Metabolism > Glycan biosynthesis and metabolism

[Glycosphingolipid biosynthesis, lacto-series, LacCer => Lc4Cer (module M00070, complete in this genome)]
1. Lactosylceramide => Lc3Cer. UDP-N-acetyl-D-glucosamine + Lactosylceramide <=> UDP + Lc3Cer (R05971, EC 2.4.1.206). Catalysed by beta-1,3-N-acetylglucosaminyltransferase 5: B3GNT5 (136122169).
2. Lc3Cer => Lc4Cer. UDP-D-galactose + Lc3Cer <=> UDP + Lc4Cer (R06006, EC 2.4.1.86). Catalysed by beta-1,3-galactosyltransferase 5: B3GALT5 (136122724); beta-1,3-galactosyltransferase 1: B3GALT1 (136126117); beta-1,3-galactosyltransferase 2: B3GALT2 (136134520).

[Further reactions]
- Lc3Cer => Paragloboside. UDP-D-galactose + Lc3Cer <=> UDP + Paragloboside (R05977, EC 2.4.1.275, 2.4.1.-). Catalysed by beta-1,4-galactosyltransferase 1: B4GALT1 (136125193); beta-1,4-galactosyltransferase 2: B4GALT2 (136123370); beta-1,4-galactosyltransferase 3: B4GALT3 (136121801); beta-1,4-galactosyltransferase 4: B4GALT4 (136122357).
- Lc4Cer => 3'-isoLM1. CMP-N-acetylneuraminate + Lc4Cer <=> CMP + 3'-isoLM1 (R06153, EC 2.4.3.6). Catalysed by N-acetyllactosaminide alpha-2,3-sialyltransferase (sialyltransferase 6): ST3GAL3 (136130986); beta-galactoside alpha-2,3-sialyltransferase (sialyltransferase 4C): ST3GAL4 (136127482).
- Lc4Cer => IV2Fuc-Lc4Cer. GDP-L-fucose + Lc4Cer <=> GDP + IV2Fuc-Lc4Cer (R06156, EC 2.4.1.69). Catalysed by galactoside 2-L-fucosyltransferase 1/2: 136140191, FUT1 (136140472), FUT2 (136140511).
- Lc4Cer => (Gal)3 (Glc)1 (GlcNAc)1 (Cer)1. UDP-D-galactose + Lc4Cer <=> UDP + G00038 (R06169, EC 2.4.1.87). Catalysed by N-acetyllactosaminide 3-alpha-galactosyltransferase: GGTA1 (136124141).
- (Gal)3 (Glc)1 (GlcNAc)1 (Cer)1 => Type IB glycolipid. GDP-L-fucose + G00038 <=> GDP + Type IB glycolipid (R06170, EC 2.4.1.69). Catalysed by galactoside 2-L-fucosyltransferase 1/2: 136140191, FUT1, FUT2.
- Paragloboside => nLc5Cer. UDP-N-acetyl-D-glucosamine + Paragloboside <=> UDP + nLc5Cer (R05975, EC 2.4.1.149). Catalysed by N-acetyllactosaminide beta-1,3-N-acetylglucosaminyltransferase: B3GNT2 (136134158).
- nLc5Cer => nLc6Cer. UDP-D-galactose + nLc5Cer <=> UDP + nLc6Cer (R06033, EC 2.4.1.-). Catalysed by beta-1,4-galactosyltransferase 1: B4GALT1; beta-1,4-galactosyltransferase 3: B4GALT3; beta-1,4-galactosyltransferase 4: B4GALT4.
- nLc6Cer => nLc7Cer. UDP-N-acetyl-D-glucosamine + nLc6Cer <=> UDP + nLc7Cer (R05974, EC 2.4.1.149). Catalysed by N-acetyllactosaminide beta-1,3-N-acetylglucosaminyltransferase: B3GNT2.
- nLc6Cer => VI2Fuc-nLc6. GDP-L-fucose + nLc6Cer <=> GDP + VI2Fuc-nLc6 (R06035, EC 2.4.1.69). Catalysed by galactoside 2-L-fucosyltransferase 1/2: 136140191, FUT1, FUT2.
- VI2Fuc-nLc6 => (Gal)3 (Glc)1 (GlcNAc)2 (LFuc)2 (Cer)1. GDP-L-fucose + VI2Fuc-nLc6 <=> GDP + G00081 (R06076, EC 2.4.1.152). Catalysed by 4-galactosyl-N-acetylglucosaminide 3-alpha-L-fucosyltransferase: FUT9 (136132243).
- (Gal)3 (Glc)1 (GlcNAc)2 (LFuc)2 (Cer)1 => Trifucosyl Lewis y. GDP-L-fucose + G00081 <=> GDP + Trifucosyl Lewis y (R06227, EC 2.4.1.152). Catalysed by 4-galactosyl-N-acetylglucosaminide 3-alpha-L-fucosyltransferase: FUT9.
- nLc6Cer => VI3NeuAc-nLc6Cer. CMP-N-acetylneuraminate + nLc6Cer <=> CMP + VI3NeuAc-nLc6Cer (R06037, EC 2.4.3.6). Catalysed by N-acetyllactosaminide alpha-2,3-sialyltransferase (sialyltransferase 10): ST3GAL6 (136122681).
- nLc6Cer => V3Fuc-nLc6Cer. GDP-L-fucose + nLc6Cer <=> GDP + V3Fuc-nLc6Cer (R06038, EC 2.4.1.152). Catalysed by 4-galactosyl-N-acetylglucosaminide 3-alpha-L-fucosyltransferase: FUT9.
- V3Fuc-nLc6Cer => V3Fuc,III3Fuc-nLc6Cer. GDP-L-fucose + V3Fuc-nLc6Cer <=> GDP + V3Fuc,III3Fuc-nLc6Cer (R06221, EC 2.4.1.152). Catalysed by 4-galactosyl-N-acetylglucosaminide 3-alpha-L-fucosyltransferase: FUT9.
- nLc6Cer => III3Fuc-nLc6Cer. GDP-L-fucose + nLc6Cer <=> GDP + III3Fuc-nLc6Cer (R06230, EC 2.4.1.152). Catalysed by 4-galactosyl-N-acetylglucosaminide 3-alpha-L-fucosyltransferase: FUT9.
- Paragloboside => IV3Gala-nLc4-Cer. UDP-D-galactose + Paragloboside <=> UDP + IV3Gala-nLc4-Cer (R05978, EC 2.4.1.87). Catalysed by N-acetyllactosaminide 3-alpha-galactosyltransferase: GGTA1.
- IV3Gala-nLc4-Cer => Type II B antigen. GDP-L-fucose + IV3Gala-nLc4-Cer <=> GDP + Type II B antigen (R06027, EC 2.4.1.-). Catalysed by galactoside 2-L-fucosyltransferase 1/2: 136140191, FUT1, FUT2.
- Paragloboside => IV2Fuc-nLc4Cer. GDP-L-fucose + Paragloboside <=> GDP + IV2Fuc-nLc4Cer (R06024, EC 2.4.1.69). Catalysed by galactoside 2-L-fucosyltransferase 1/2: 136140191, FUT1, FUT2.
- IV2Fuc-nLc4Cer => III3,IV2Fuc-nLc4Cer. GDP-L-fucose + IV2Fuc-nLc4Cer <=> GDP + III3,IV2Fuc-nLc4Cer (R06095, EC 2.4.1.152). Catalysed by 4-galactosyl-N-acetylglucosaminide 3-alpha-L-fucosyltransferase: FUT9.
- Paragloboside => III3Fuc-nLc4Cer. GDP-L-fucose + Paragloboside <=> GDP + III3Fuc-nLc4Cer (R06025, EC 2.4.1.152). Catalysed by 4-galactosyl-N-acetylglucosaminide 3-alpha-L-fucosyltransferase: FUT9.
- Paragloboside => Sialyl-3-paragloboside. CMP-N-acetylneuraminate + Paragloboside <=> CMP + Sialyl-3-paragloboside (R06026, EC 2.4.3.6). Catalysed by N-acetyllactosaminide alpha-2,3-sialyltransferase (sialyltransferase 10): ST3GAL6.
- Sialyl-3-paragloboside => 3',8'-LD1. CMP-N-acetylneuraminate + Sialyl-3-paragloboside <=> CMP + 3',8'-LD1 (R06032, EC 2.4.3.8). Catalysed by alpha-N-acetylneuraminate alpha-2,8-sialyltransferase (sialyltransferase 8A): ST8SIA1 (136130946).
- Sialyl-3-paragloboside => IV3NeuAc,III3Fuc-nLc4Cer. GDP-L-fucose + Sialyl-3-paragloboside <=> GDP + IV3NeuAc,III3Fuc-nLc4Cer (R06075, EC 2.4.1.-). Catalysed by galactoside alpha-1,3-fucosyltransferase 7: FUT7 (136124832).
- Sialyl-3-paragloboside => IV4GalNAcb-SPG ganglioside. Sialyl-3-paragloboside + UDP-N-acetyl-D-galactosamine <=> IV4GalNAcb-SPG ganglioside + UDP (R13169, EC 2.4.1.165). Catalysed by beta-1,4-N-acetylgalactosaminyltransferase 2: B4GALNT2 (136139071).
- Paragloboside => IV4Gala-nLc4-Cer. UDP-D-galactose + Paragloboside <=> UDP + IV4Gala-nLc4-Cer (R11375, EC 2.4.1.228). Catalysed by lactosylceramide 4-alpha-galactosyltransferase: A4GALT (136130757).
- Paragloboside => PX2. UDP-N-acetyl-D-galactosamine + Paragloboside <=> UDP + PX2 (R11378, EC 2.4.1.79). Catalysed by galactosylgalactosylglucosylceramide beta-D-acetylgalactosaminyltransferase: B3GALNT1 (136122438).
- Gal-TypeIIA glycolipid => Type IIIH glycolipid. GDP-L-fucose + Gal-TypeIIA glycolipid <=> GDP + Type IIIH glycolipid (R06031, EC 2.4.1.69). Catalysed by galactoside 2-L-fucosyltransferase 1/2: 136140191, FUT1, FUT2.
- nLc8Cer => (Gal)4 (Glc)1 (GlcNAc)3 (LFuc)1 (Cer)1. GDP-L-fucose + nLc8Cer <=> GDP + G00084 (R06039, EC 2.4.1.152). Catalysed by 4-galactosyl-N-acetylglucosaminide 3-alpha-L-fucosyltransferase: FUT9.
- (Gal)4 (Glc)1 (GlcNAc)3 (LFuc)1 (Cer)1 => (Gal)4 (Glc)1 (GlcNAc)3 (LFuc)2 (Cer)1. GDP-L-fucose + G00084 <=> GDP + G00085 (R06222, EC 2.4.1.152). Catalysed by 4-galactosyl-N-acetylglucosaminide 3-alpha-L-fucosyltransferase: FUT9.
- (Gal)4 (Glc)1 (GlcNAc)3 (LFuc)2 (Cer)1 => (Gal)4 (Glc)1 (GlcNAc)3 (LFuc)3 (Cer)1. GDP-L-fucose + G00085 <=> GDP + G00086 (R06224, EC 2.4.1.152). Catalysed by 4-galactosyl-N-acetylglucosaminide 3-alpha-L-fucosyltransferase: FUT9.
- (Gal)4 (GalNAc)1 (Glc)1 (GlcNAc)2 (LFuc)1 (Cer)1 => (Gal)4 (GalNAc)1 (Glc)1 (GlcNAc)2 (LFuc)2 (Cer)1. GDP-L-fucose + G00073 <=> GDP + G00074 (R06041, EC 2.4.1.69). Catalysed by galactoside 2-L-fucosyltransferase 1/2: 136140191, FUT1, FUT2.
- GDP-L-fucose + iso-nLc8Cer <=> GDP + Monofucosyllactoisooctaosylceramide (R06085, EC 2.4.1.69). Catalysed by galactoside 2-L-fucosyltransferase 1/2: 136140191, FUT1, FUT2.
- GDP-L-fucose + Monofucosyllactoisooctaosylceramide <=> GDP + G00079 (R06086, EC 2.4.1.69). Catalysed by galactoside 2-L-fucosyltransferase 1/2: 136140191, FUT1, FUT2.
- GDP-L-fucose + iso-nLc8Cer <=> GDP + Monofucosyllactoisooctaosylceramide (R06089, EC 2.4.1.69). Catalysed by galactoside 2-L-fucosyltransferase 1/2: 136140191, FUT1, FUT2.
- GDP-L-fucose + Monofucosyllactoisooctaosylceramide <=> GDP + G00079 (R06090, EC 2.4.1.69). Catalysed by galactoside 2-L-fucosyltransferase 1/2: 136140191, FUT1, FUT2.

[Modules complete in this genome]
- Glycosphingolipid biosynthesis, lacto-series, LacCer => Lc4Cer (M00070)
- Glycosphingolipid biosynthesis, neolacto-series, LacCer => nLc4Cer (M00071)
